UDP-alpha-D-glucuronate biosynthesis in Fibroporia radiculosa

Class: Nucleotide-sugar biosynthesis. Proteins placed by automatic annotation (unreviewed entries).

Sub-pathway: UDP-alpha-D-glucuronate from UDP-alpha-D-glucose
Step 1 of 1: UDP-glucose 6-dehydrogenase (EC 1.1.1.22). Genes: FIBRA_07611 (J4GVC0)
  UDP-alpha-D-glucose + 2 NAD(+) + H2O = UDP-alpha-D-glucuronate + 2 NADH + 3 H(+) [RHEA:23596]
